Carbohydrate-active enzymes of one genome, by CAZy family (locus or protein name [GenBank protein]).
Glycoside Hydrolases (GH) in 15 proteins; GlycosylTransferases (GT) in 39 proteins; Carbohydrate Esterases (CE) in 3 proteins; Carbohydrate-Binding Modules (CBM) in 5 proteins

GH3
  FYB36_13125 (NagZ) [QGB93285.1]
GH23
  FYB36_01045 [QGB91157.1]
  FYB36_05890 [QGB92025.1]
GH23+CBM50+CBM50
  FYB36_19560 [QGB94435.1]
GH31
  FYB36_18960 [QGB94331.1]
GH73
  FYB36_14510 (FlgJ) [QGB93523.1]
GH77
  FYB36_07330 (MalQ) [QGB92275.1]
GH102
  FYB36_21130 [QGB94725.1]
GH103
  FYB36_16170 [QGB93810.1]
  FYB36_15875 (MltB) [QGB93759.1]
GHnc
  FYB36_09895 [QGB92708.1]
  FYB36_20580 [QGB94625.1]
  FYB36_14185 (MltG) [QGB93465.1]
GT1
  FYB36_02465 [QGB91422.1]
GT2
  FYB36_10300 (PgaC) [QGB92776.1]
  FYB36_06995 [QGB92215.1]
  FYB36_18290 [QGB94209.1]
  FYB36_19495 [QGB94423.1]
  FYB36_13420 [QGB93333.1]
GT4
  FYB36_04060 [QGB91702.1]
  FYB36_00465 [QGB91049.1]
  FYB36_00770 [QGB91106.1]
  FYB36_01110 [QGB91170.1]
  FYB36_00785 [QGB91109.1]
  FYB36_04065 [QGB91703.1]
  FYB36_13430 [QGB93335.1]
  FYB36_04045 [QGB91699.1]
  FYB36_07015 [QGB92219.1]
  FYB36_13400 [QGB93329.1]
  FYB36_21500 [QGB94793.1]
  FYB36_00705 [QGB91095.1]
  FYB36_13415 [QGB93332.1]
  FYB36_00750 [QGB94985.1]
  FYB36_04055 [QGB91701.1]
  FYB36_01005 [QGB91150.1]
GT5
  FYB36_07370 (GlgA) [QGB92277.1]
GT9
  FYB36_00810 (WaaC) [QGB91114.1]
  FYB36_13385 [QGB93326.1]
GT19
  FYB36_14275 (LpxB) [QGB93480.1]
GT28
  FYB36_19090 (MurG) [QGB94356.1]
GT30
  FYB36_00815 [QGB91115.1]
GT51
  FYB36_00380 [QGB91033.1]
  FYB36_20010 (MtgA) [QGB94518.1]
  FYB36_08960 (PbpC) [QGB95054.1]
  FYB36_13815 [QGB93404.1]
GT104
  FYB36_09915 (EarP) [QGB92712.1]
GT119
  FYB36_19095 (FtsW) [QGB94357.1]
  FYB36_20645 (RodA) [QGB94637.1]
GT121
  FYB36_17670 [QGB94092.1]
GTnc
  FYB36_00680 [QGB91090.1]
  FYB36_00745 [QGB91102.1]
  FYB36_17675 [QGB94093.1]
CE4
  FYB36_03515 [QGB91606.1]
CE4+GH153
  FYB36_10295 (PgaB) [QGB92775.1]
CE11
  FYB36_19060 [QGB94350.1]
CBM48+GH13
  FYB36_07355 (GlgB) [QGB92276.1]
CBM50
  FYB36_00115 [QGB90982.1]
  FYB36_06565 [QGB92144.1]
  FYB36_02575 (LysM) [QGB91439.1]

The entry described above is Bordetella parapertussis J289.